1-deoxy-D-xylulose 5-phosphate biosynthesis in Desulfurobacterium thermolithotrophum DSM 11699

Class: Metabolic intermediate biosynthesis. Proteins placed by automatic annotation (unreviewed entries).

Sub-pathway: 1-deoxy-D-xylulose 5-phosphate from D-glyceraldehyde 3-phosphate and pyruvate
Step 1 of 1: 1-deoxy-D-xylulose-5-phosphate synthase (EC 2.2.1.7). Genes: dxs (Dester_0007, F0S0E0)
  D-glyceraldehyde 3-phosphate + pyruvate + H(+) = 1-deoxy-D-xylulose 5-phosphate + CO2 [RHEA:12605]
